Phospholipid biosynthesis in Delftia acidovorans SPH-1

Genome GCF_000018665.1 (Betaproteobacteria); 7 of 8 orthologous groups present.

- PlsC, 1-acyl-sn-glycerol-3-phosphate acyltransferase (COG0204; EC 2.3.1.51): DACI_RS02730 (WP_012202469.1, 654 aa), DACI_RS06530 (WP_012203221.1, 246 aa), DACI_RS07945 (WP_012203512.1, 249 aa)
  a 1-acyl-sn-glycero-3-phosphate + an acyl-CoA = a 1,2-diacyl-sn-glycero-3-phosphate + CoA
- CdsA, CDP-diglyceride synthetase (COG0575; EC 2.7.7.41): DACI_RS24970 (WP_012206742.1, 284 aa)
  a 1,2-diacyl-sn-glycero-3-phosphate + CTP + H(+) = a CDP-1,2-diacyl-sn-glycerol + diphosphate
- Cls, Phosphatidylserine/phosphatidylglycerophosphate/cardiolipin synthase (COG1502; EC 2.7.8.8): DACI_RS12410 (WP_012204401.1, 482 aa), DACI_RS17670 (WP_012205340.1, 484 aa), DACI_RS25450 (WP_012206833.1, 543 aa), DACI_RS26000 (WP_012206943.1, 239 aa), DACI_RS26280 (WP_012206999.1, 604 aa)
  a CDP-1,2-diacyl-sn-glycerol + L-serine = a 1,2-diacyl-sn-glycero-3-phospho-L-serine + CMP + H(+)
- Psd, Phosphatidylserine decarboxylase (COG0688; EC 4.1.1.65): DACI_RS23455 (WP_012206459.1, 284 aa)
  a 1,2-diacyl-sn-glycero-3-phospho-L-serine + H(+) = a 1,2-diacyl-sn-glycero-3-phosphoethanolamine + CO2
- PgsA, Phosphatidylglycerophosphate synthase (COG0558; EC 2.7.8.5): DACI_RS14430 (WP_043783389.1, 189 aa)
  a CDP-1,2-diacyl-sn-glycerol + sn-glycerol 3-phosphate = a 1,2-diacyl-sn-glycero-3-phospho-(1'-sn-glycero-3'-phosphate) + CMP + H(+)
- PgpA, Phosphatidylglycerophosphatase A (COG1267; EC 3.1.3.27): DACI_RS03615 (WP_012202641.1, 166 aa)
  a 1,2-diacyl-sn-glycero-3-phospho-(1'-sn-glycero-3'-phosphate) + H2O = a 1,2-diacyl-sn-glycero-3-phospho-(1'-sn-glycerol) + phosphate
- PgpB, Membrane-associated phospholipid phosphatase (COG0671; EC 3.1.3.27): DACI_RS04740 (WP_012202863.1, 189 aa), DACI_RS05155 (WP_012202947.1, 265 aa)
  a 1,2-diacyl-sn-glycero-3-phospho-(1'-sn-glycero-3'-phosphate) + H2O = a 1,2-diacyl-sn-glycero-3-phospho-(1'-sn-glycerol) + phosphate
Not found in this genome: PlsB (COG2937)
